Pathway: Biosynthesis of various plant secondary metabolites - Candidatus Caldatribacterium sp. SIUC1
KEGG pathway calu00999
Organism: Candidatus Caldatribacterium sp. SIUC1
The steps and any description are KEGG's general ones. This genome's genes are matched to them by orthology.
Only part of this genome's gene assignments is listed here.
Class: Metabolism > Biosynthesis of other secondary metabolites

## Reactions
L-Methionine => S-Adenosyl-L-methionine. Orthophosphate + Diphosphate + S-Adenosyl-L-methionine <=> ATP + L-Methionine + H2O (R00177, EC 2.5.1.6). Catalysed by S-adenosylmethionine synthetase: metK (ACP6EK_08640).
